Inflammatory bowel disease - Prionailurus viverrinus (fishing cat)
KEGG pathway pviv05321
Organism: Prionailurus viverrinus (fishing cat) (Eukaryotes > Animals > Mammals > Carnivora)
Genes are placed on KEGG's reference pathway by orthology. The organism may not use every step.
Class: Human Diseases > Immune disease

Inflammatory bowel disease (IBD), which includes Crohn disease (CD) and ulcerative colitis (UC), is characterized by chronic inflammation of the gastrointestinal tract due to environmental and genetic factors, infectious microbes, and the dysregulated immune system. Although many environmental factors (for example, geographic locations, smoking, etc.) affect the development of IBD, the most crucial might be the luminal (external) environment of the epithelial cells. There are pathogens that are found in increasing frequency in IBD. The microbial components such as flagellin, peptidoglycan, and lipopolysaccharide are recognized by receptors such as toll-like receptors (TLRs) and nucleotide-binding oligomerization domain (NOD) proteins, and also by antigen-presenting cells (APCs) in genetically susceptible host. The TLR recognition triggers the activation of NF-kappaB, leading to an inflammatory response. APC-expressed gene NOD2 has been associated with Crohn disease. In case of mutations of NOD2, negative regulation of IL-12 production is reduced with the stimulation of muramyl dipeptide (MDP), leading to CD. In addition, the APC mediates the differentiation of naive T cells into effector T cells (Th1, Th17, Th2) and natural killer T (NKT) cells. Th1 and Th17 cells produce high levels of IFN-gamma and IL-17, -22, respectively, both of which promote CD. In contrast, Th2 cells produce IL-4, -5, -10, which together with IL-13 from NKT induce UC.

## Interactions and regulation (reference wiring, genes placed by orthology)
* TLR5 activates NFKB1/RELA.
* NFKB1/RELA induces expression of TNF.
* TLR2 activates NFKB1/RELA.
* TLR4 activates NFKB1/RELA.
* IFNG activates IFNGR1/IFNGR2.
* IFNGR1/IFNGR2 activates STAT1.
* STAT1 induces expression of TBX21.
* TBX21 inhibits and induces expression of IL4 and IL5.
* TBX21 induces expression of IL12RB2.
* IL12RB2 activates STAT4.
* IL12RB2 indirectly induces expression of IL18R1/IL18RAP.
* STAT4 induces expression of IL2.
* IL18R1/IL18RAP indirectly activates JUN and NFKB1/RELA.
* JUN induces expression of IFNG.
* NFKB1/RELA induces expression of IFNG.
* IL18 activates IL18R1/IL18RAP.
* NFKB1/RELA induces expression of IL12A/IL12B.
* IL12A/IL12B activates IL12RB2 and IL12RB1.
* IL12RB1 activates STAT4.
* IL12RB1 indirectly induces expression of IL18R1/IL18RAP.
* TGFB1/TGFB2/TGFB3 indirectly activates SMAD2/SMAD3.
* IL6 indirectly activates STAT3.
* STAT3 induces expression of IL21.
* IL21 activates IL21R.
* IL21R activates STAT3.
* STAT3 indirectly activates IL23R.
* IL23R activates STAT3.
* STAT3 induces expression of RORC and RORA.
* RORA induces expression of IL17A/IL17F and IL22.
* RORC induces expression of IL17A/IL17F and IL22.
* FOXP3 inhibits RORC.
* IL23A activates IL23R and IL12RB1.
* IL12RB1 activates STAT3.
* IL4 activates IL4R and IL2RG.
* IL2RG activates STAT6.
* STAT6 induces expression of GATA3 and IL10.
* GATA3 indirectly induces expression of IL4.
* GATA3 induces expression of IL5 and IL13.
* GATA3 indirectly inhibits IFNG.
* IL4R activates STAT6.
* MAF induces expression of IL4.
* NFATC1 induces expression of IL4.
* TGFB1/TGFB2/TGFB3 indirectly activates FOXP3.

## Genes
* NFKB1 (125163593): nuclear factor NF-kappa-B p105 subunit isoform X1 [K02580]
* TNF (125165327): tumor necrosis factor [K03156]
* IL1A (125162334): interleukin-1 alpha [K04383]
* NFATC1 (125148866): nuclear factor of activated T-cells, cytoplasmic 1 isoform X1 [K04446]
* JUN (125173215): transcription factor Jun [K04448]
* SMAD2 (125148749): mothers against decapentaplegic homolog 2 isoform X1 [K04500]
* IL1B (125162335): interleukin-1 beta [K04519]
* IFNG (125170497): interferon gamma [K04687]
* STAT3 (125158440): signal transducer and activator of transcription 3 isoform X1 [K04692]
* RELA (125176511): transcription factor p65 [K04735]
* IL12RB1 (125161092): interleukin-12 receptor subunit beta-1 isoform X1 [K05063]
* IL12RB2 (125171972): interleukin-12 receptor subunit beta-2 [K05064]
* IL23R (125172819): interleukin-23 receptor [K05065]
* IL2RG (125157955): cytokine receptor common subunit gamma [K05070]
* IL4R (125154127): interleukin-4 receptor subunit alpha [K05071]
* IL21R (125154484): interleukin 21 receptor [K05075]
* IFNGR1 (125166166): interferon gamma receptor 1 [K05132]
* IFNGR2 (125174887): interferon gamma receptor 2 [K05133]
* IL18R1 (125162023): interleukin 18 receptor 1 [K05173]
* IL18RAP (125162648): interleukin 18 receptor accessory protein [K05174]
* IL6 (125152182): interleukin-6 isoform X1 [K05405]
* IL12A (125175189): interleukin-12 subunit alpha [K05406]
* IL12B (125148412): interleukin-12 subunit beta [K05425]
* IL23A (125170215): interleukin-23 subunit alpha [K05426]
* IL5 (125160828): interleukin-5 [K05428]
* IL2 (125164688): interleukin-2 [K05429]
* IL4 (125171069): interleukin-4 [K05430]
* IL21 (125163952): interleukin 21 [K05434]
* IL13 (125171790): interleukin-13 isoform X1 [K05435]
* IL10 (125155666): interleukin-10 isoform X1 [K05443]
* IL22 (125170654): interleukin 22 [K05445]
* IL18 (125176286): interleukin-18 [K05482]
* IL17A (125166445): interleukin 17A [K05489]
* IL17F (125166041): interleukin 17F [K05494]
* 125165363: HLA class II histocompatibility antigen, DM beta chain isoform X1 [K06752]
* 125165364: HLA class II histocompatibility antigen, DM alpha chain isoform X1 [K06752]
* 125165420: DLA class II histocompatibility antigen, DR-1 beta chain-like [K06752]
* 125165421: HLA class II histocompatibility antigen, DR alpha chain-like [K06752]
* 125165749: DLA class II histocompatibility antigen, DR-1 beta chain [K06752]
* 125165819: HLA class II histocompatibility antigen, DO alpha chain [K06752]
* 125165820: LOW QUALITY PROTEIN: HLA class II histocompatibility antigen, DP beta 1 chain-like [K06752]
* 125165821: LOW QUALITY PROTEIN: HLA class II histocompatibility antigen, DP alpha 1 chain [K06752]
* 125165833: DLA class II histocompatibility antigen, DR-1 beta chain-like [K06752]
* 125166246: HLA class II histocompatibility antigen, DO beta chain-like isoform X1 [K06752]
* 125166290: HLA class II histocompatibility antigen, DR alpha chain-like [K06752]
* 125166723: HLA class II histocompatibility antigen, DR alpha chain [K06752]
* RORA (125167620): nuclear receptor ROR-alpha isoform X1 [K08532]
* RORC (125159524): nuclear receptor ROR-gamma [K08534]
* MAF (125153188): transcription factor Maf isoform X1 [K09035]
* TLR2 (125163954): toll-like receptor 2 [K10159]
* TLR4 (125150458): toll-like receptor 4 isoform X1 [K10160]
* FOXP3 (125157246): forkhead box protein P3 isoform X1 [K10163]
* NOD2 (125153196): nucleotide-binding oligomerization domain-containing protein 2 [K10165]
* TBX21 (125158548): T-box transcription factor TBX21 [K10166]
* TLR5 (125159624): toll-like receptor 5 [K10168]
* STAT1 (125173414): signal transducer and activator of transcription 1-alpha/beta isoform X1 [K11220]
* STAT4 (125173413): signal transducer and activator of transcription 4 isoform X1 [K11222]
* STAT6 (125171063): signal transducer and activator of transcription 6 [K11225]
* TGFB1 (125152868): transforming growth factor beta-1 proprotein isoform X1 [K13375]
* TGFB2 (125155525): transforming growth factor beta-2 proprotein isoform X1 [K13376]
* TGFB3 (125168683): transforming growth factor beta-3 proprotein isoform X1 [K13377]
* GATA3 (125170037): trans-acting T-cell-specific transcription factor GATA-3 isoform X1 [K17895]
* SMAD3 (125168330): mothers against decapentaplegic homolog 3 isoform X1 [K23605]
